Protein export - Propionimicrobium sp. PCR01-08-3
KEGG pathway prop03060
Organism: Propionimicrobium sp. PCR01-08-3 (Prokaryotes > Bacteria > Actinomycetota > Propionimicrobium)
The steps and any description are KEGG's general ones. This genome's genes are matched to them by orthology.
Class: Genetic Information Processing > Folding, sorting and degradation

[Genes]
secY (QQ658_02235): preprotein translocase subunit SecY [K03076]
secE (QQ658_02020): preprotein translocase subunit SecE [K03073]
secG (QQ658_08740): preprotein translocase subunit SecG [K03075]
secD (QQ658_05915): protein translocase subunit SecD [K03072]
secF (QQ658_05920): protein translocase subunit SecF [K03074]
yajC (QQ658_05910): preprotein translocase subunit YajC [K03210]
yidC (QQ658_14025): membrane protein insertase YidC [K03217]
secA (QQ658_05225): preprotein translocase subunit SecA [K03070; EC 7.4.2.8]
ffh (QQ658_08295): signal recognition particle protein [K03106; EC 3.6.5.4]
ffs (QQ658_11810): signal recognition particle sRNA small type [K01983]
ftsY (QQ658_08300): signal recognition particle-docking protein FtsY [K03110]
arsA (QQ658_03425): arsenical pump-driving ATPase [K01551; EC 7.3.2.7, 7.3.-.-]
QQ658_09705: sec-independent translocase [K03117]
tatC (QQ658_07965): twin-arginine translocase subunit TatC [K03118]
lepB (QQ658_08240): signal peptidase I [K03100; EC 3.4.21.89]
lspA (QQ658_08860): signal peptidase II [K03101; EC 3.4.23.36]
